# Thiamine metabolism - Sediminibacterium planctonicum
KEGG pathway sedt00730
Organism: Sediminibacterium planctonicum (Prokaryotes > Bacteria > Bacteroidota > Sediminibacterium)
Derived from the reference map by orthology, which does not show that the pathway is active here.
Class: Metabolism > Metabolism of cofactors and vitamins

Reactions:
- Thiamin monophosphate => Thiamin diphosphate. ATP + Thiamin monophosphate <=> ADP + Thiamin diphosphate (R00617, EC 2.7.4.16). Catalysed by thiamine-monophosphate kinase: thiL (TEGAF0_20670).
- Thiamin monophosphate => Thiamine. Thiamin monophosphate + H2O <=> Thiamine + Orthophosphate (R02135, EC 3.1.3.100). Catalysed by ribosome biogenesis GTPase / thiamine phosphate phosphatase: rsgA2 (TEGAF0_23510).
- Thiamin diphosphate => Thiamin monophosphate. Thiamin diphosphate + H2O <=> Thiamin monophosphate + Orthophosphate (R00615, EC 3.6.1.-). Catalysed by ribosome biogenesis GTPase / thiamine phosphate phosphatase: rsgA2.
- Thiamin diphosphate => Thiamin triphosphate. Thiamin diphosphate + ADP <=> Thiamin triphosphate + AMP (R11319, EC 2.7.4.3). Catalysed by adenylate kinase: adk (TEGAF0_18720).
- D-Glyceraldehyde 3-phosphate + Pyruvate => 1-Deoxy-D-xylulose 5-phosphate. Pyruvate + D-Glyceraldehyde 3-phosphate <=> 1-Deoxy-D-xylulose 5-phosphate + CO2 (R05636, EC 2.2.1.7). Catalysed by 1-deoxy-D-xylulose-5-phosphate synthase: dxs (TEGAF0_14250).
- [Enzyme]-cysteine + L-Cysteine => [Enzyme]-S-sulfanylcysteine. [Enzyme]-cysteine + L-Cysteine <=> [Enzyme]-S-sulfanylcysteine + L-Alanine (R07460, EC 2.8.1.7). Catalysed by cysteine desulfurase: TEGAF0_06910, iscS (TEGAF0_24620).
